1-deoxy-D-xylulose 5-phosphate biosynthesis in Halarcobacter ebronensis

Class: Metabolic intermediate biosynthesis. Proteins placed by automatic annotation (unreviewed entries).

Sub-pathway: 1-deoxy-D-xylulose 5-phosphate from D-glyceraldehyde 3-phosphate and pyruvate
Step 1 of 1: 1-deoxy-D-xylulose-5-phosphate synthase (EC 2.2.1.7). Genes: dxs (CRV07_02405, A0A4Q1AQV2)
  D-glyceraldehyde 3-phosphate + pyruvate + H(+) = 1-deoxy-D-xylulose 5-phosphate + CO2 [RHEA:12605]
